Protein homeostasis > ubiquitin-proteasome system > ubiquitin-fold protein deconjugation > SUMO deconjugation > peptidase (DeSI)
Arabidopsis thaliana, MapMan bin assignment (MapMan store resource 532)

Identifier: 19.2.3.2.5
Parent bin: Protein homeostasis > ubiquitin-proteasome system > ubiquitin-fold protein deconjugation > SUMO deconjugation

Genes assigned to this bin (1):
- AT3G07090 (PPPDE putative thiol peptidase family protein)
